# Biotin metabolism - Dictyostelium purpureum (cellular slime mold)
KEGG pathway dpp00780
Organism: Dictyostelium purpureum (cellular slime mold) (Eukaryotes > Protists > Amoebozoa > Dictyostelia)
Projected from a reference pathway through KEGG orthologs, so not all of it need apply to this organism.
Class: Metabolism > Metabolism of cofactors and vitamins

[Reactions]
  Malonyl-[acp] methyl ester => 3-Ketoglutaryl-[acp] methyl ester. Malonyl-[acp] methyl ester + Malonyl-[acyl-carrier protein] <=> 3-Ketoglutaryl-[acp] methyl ester + CO2 + Acyl-carrier protein (R10115, EC 2.3.1.179). Catalysed by 3-oxoacyl-[acyl-carrier-protein] synthase II: DICPUDRAFT_86592.
  Glutaryl-[acp] methyl ester => 3-Ketopimeloyl-[acp] methyl ester. Glutaryl-[acp] methyl ester + Malonyl-[acyl-carrier protein] <=> 3-Ketopimeloyl-[acp] methyl ester + CO2 + Acyl-carrier protein (R10119, EC 2.3.1.179). Catalysed by 3-oxoacyl-[acyl-carrier-protein] synthase II: DICPUDRAFT_86592.
  Biotin => Biotinyl-5'-AMP. ATP + Biotin <=> Diphosphate + Biotinyl-5'-AMP (R01074, EC 6.3.4.10, 6.3.4.11, 6.3.4.15, 6.3.4.9). Catalysed by biotin---protein ligase: DICPUDRAFT_18614.
  Biotinyl-5'-AMP => Holo-[carboxylase]. Biotinyl-5'-AMP + Apo-[carboxylase] <=> AMP + Holo-[carboxylase] (R05145, EC 6.3.4.10, 6.3.4.11, 6.3.4.15, 6.3.4.9). Catalysed by biotin---protein ligase: DICPUDRAFT_18614.
